Phosphatidylglycerol biosynthesis in Neisseria weaveri

Class: Phospholipid metabolism. Proteins placed by automatic annotation (unreviewed entries).

Sub-pathway: phosphatidylglycerol from CDP-diacylglycerol
Step 2 of 2: phosphatidylglycerophosphatase (EC 3.1.3.27). Genes: pgpA (NCTC12742_01561, A0A448VPG8)
  a 1,2-diacyl-sn-glycero-3-phospho-(1'-sn-glycero-3'-phosphate) + H2O = a 1,2-diacyl-sn-glycero-3-phospho-(1'-sn-glycerol) + phosphate [RHEA:33751]
